# N-Glycan biosynthesis - Vollenhovia emeryi
KEGG pathway vem00510
Organism: Vollenhovia emeryi (Eukaryotes > Animals > Insects > Hymenoptera)
Genes are placed on KEGG's reference pathway by orthology. The organism may not use every step.
Class: Metabolism > Glycan biosynthesis and metabolism

N-glycan precursor trimming (module M00073, complete in this genome):
(1) (Glc)3 (GlcNAc)2 (Man)9 (Asn)1 => (Glc)2 (GlcNAc)2 (Man)9 (Asn)1. H2O + G00009 <=> beta-D-Glucose + G00171 (R05979, EC 3.2.1.106). Catalysed by mannosyl-oligosaccharide glucosidase: GCS1 (105561383).
(2) (Glc)2 (GlcNAc)2 (Man)9 (Asn)1 => (Glc)1 (GlcNAc)2 (Man)9 (Asn)1. H2O + G00171 <=> D-Glucose + G00010 (R05980, EC 3.2.1.207). Catalysed by mannosyl-oligosaccharide alpha-1,3-glucosidase: GCS2alpha (105562735).
(3) (Glc)1 (GlcNAc)2 (Man)9 (Asn)1 => (GlcNAc)2 (Man)9 (Asn)1. H2O + G00010 <=> D-Glucose + G00011 (R05981, EC 3.2.1.207). Catalysed by mannosyl-oligosaccharide alpha-1,3-glucosidase: GCS2alpha.
(4) (GlcNAc)2 (Man)9 (Asn)1 => (GlcNAc)2 (Man)8 (Asn)1. H2O + G00011 <=> D-Mannose + G10694 (R06722, EC 3.2.1.209). Catalysed by endoplasmic reticulum Man9GlcNAc2 1,2-alpha-mannosidase: alpha-Man-Ib (105568559).
(5) (GlcNAc)2 (Man)8 (Asn)1 => (GlcNAc)2 (Man)5 (Asn)1. G10694 + 3 H2O <=> G00012 + 3 D-Mannose (R12479, EC 3.2.1.113). Catalysed by mannosyl-oligosaccharide alpha-1,2-mannosidase: alpha-Man-Ia (105558151).

N-glycan precursor biosynthesis (module M00055, partly present):
(1) Dolichyl phosphate => N-Acetyl-D-glucosaminyldiphosphodolichol. UDP-N-acetyl-alpha-D-glucosamine + Dolichyl phosphate <=> UMP + N-Acetyl-D-glucosaminyldiphosphodolichol (R05969, EC 2.7.8.15). Catalysed by UDP-N-acetylglucosamine--dolichyl-phosphate N-acetylglucosaminephosphotransferase: Alg7 (105557952).
(2) N-Acetyl-D-glucosaminyldiphosphodolichol => N,N'-Chitobiosyldiphosphodolichol. UDP-N-acetyl-D-glucosamine + N-Acetyl-D-glucosaminyldiphosphodolichol <=> UDP + N,N'-Chitobiosyldiphosphodolichol (R05970, EC 2.4.1.141). Catalysed by beta-1,4-N-acetylglucosaminyltransferase: Alg13 (105561061).
(3) N,N'-Chitobiosyldiphosphodolichol => (GlcNAc)2 (Man)1 (PP-Dol)1. GDP-D-mannose + N,N'-Chitobiosyldiphosphodolichol <=> GDP + G00003 (R05972, EC 2.4.1.142). Catalysed by beta-1,4-mannosyltransferase: Alg1 (105566114).
(4) (GlcNAc)2 (Man)1 (PP-Dol)1 => (GlcNAc)2 (Man)2 (PP-Dol)1. GDP-D-mannose + G00003 <=> GDP + G00004 (R05973, EC 2.4.1.132). Catalysed by alpha-1,3/alpha-1,6-mannosyltransferase: Alg2 (105565242).
(5) (GlcNAc)2 (Man)2 (PP-Dol)1 => (GlcNAc)2 (Man)3 (PP-Dol)1. GDP-D-mannose + G00004 <=> GDP + G00005 (R06238, EC 2.4.1.257). Catalysed by alpha-1,3/alpha-1,6-mannosyltransferase: Alg2.
(6) (GlcNAc)2 (Man)3 (PP-Dol)1 => (GlcNAc)2 (Man)4 (PP-Dol)1. G00005 + GDP-D-mannose <=> G10526 + GDP (R06127, EC 2.4.1.131). Catalysed by alpha-1,2-mannosyltransferase: Alg11 (105567360).
(7) (GlcNAc)2 (Man)4 (PP-Dol)1 => (GlcNAc)2 (Man)5 (PP-Dol)1. G10526 + GDP-D-mannose <=> G00006 + GDP (R06128, EC 2.4.1.131). Catalysed by alpha-1,2-mannosyltransferase: Alg11.
(8) (GlcNAc)2 (Man)5 (PP-Dol)1 => (GlcNAc)2 (Man)6 (PP-Dol)1. Dolichyl phosphate D-mannose + G00006 <=> Dolichyl phosphate + G10595 (R06258, EC 2.4.1.258). Catalysed by alpha-1,3-mannosyltransferase: Alg3 (105563964).
(9) (GlcNAc)2 (Man)6 (PP-Dol)1 => (GlcNAc)2 (Man)7 (PP-Dol)1. Dolichyl phosphate D-mannose + G10595 <=> Dolichyl phosphate + G10596 (R06259, EC 2.4.1.259). Catalysed by alpha-1,2-mannosyltransferase: Alg9 (105568657).
(10) (GlcNAc)2 (Man)7 (PP-Dol)1 => (GlcNAc)2 (Man)8 (PP-Dol)1. Dolichyl phosphate D-mannose + G10596 <=> Dolichyl phosphate + G10597 (R06260, EC 2.4.1.260). Catalysed by alpha-1,6-mannosyltransferase: Alg12 (105560245).
(11) (GlcNAc)2 (Man)8 (PP-Dol)1 => (GlcNAc)2 (Man)9 (PP-Dol)1. Dolichyl phosphate D-mannose + G10597 <=> Dolichyl phosphate + G00007 (R06261, EC 2.4.1.261). Catalysed by alpha-1,2-mannosyltransferase: Alg9.
(12) From the substrate of step 1: Dolichyl phosphate => Dolichyl beta-D-glucosyl phosphate. UDP-glucose + Dolichyl phosphate <=> UDP + Dolichyl beta-D-glucosyl phosphate (R01005, EC 2.4.1.117). Catalysed by dolichyl-phosphate beta-glucosyltransferase: wol (105559573).
(13) Dolichyl beta-D-glucosyl phosphate + (GlcNAc)2 (Man)9 (PP-Dol)1 => (Glc)1 (GlcNAc)2 (Man)9 (PP-Dol)1. Dolichyl D-glucosyl phosphate + G00007 <=> Dolichyl phosphate + G10598 (R06262, EC 2.4.1.267). Catalysed by alpha-1,3-glucosyltransferase: 105562801.
(14) (Glc)1 (GlcNAc)2 (Man)9 (PP-Dol)1 => (Glc)2 (GlcNAc)2 (Man)9 (PP-Dol)1. Dolichyl D-glucosyl phosphate + G10598 <=> Dolichyl phosphate + G10599 (R06263, EC 2.4.1.265). Catalysed by alpha-1,3-glucosyltransferase: xit (105565320).
(15) (Glc)2 (GlcNAc)2 (Man)9 (PP-Dol)1 => (Glc)3 (GlcNAc)2 (Man)9 (PP-Dol)1. Dolichyl D-glucosyl phosphate + G10599 <=> Dolichyl phosphate + G00008 (R06264, EC 2.4.1.256). Catalysed by alpha-1,2-glucosyltransferase: Alg10 (105563132).

N-glycan biosynthesis, complex type (module M00075, partly present):
(1) (GlcNAc)3 (Man)5 (Asn)1 => (GlcNAc)3 (Man)3 (Asn)1. G00013 + 2 H2O <=> G00014 + 2 alpha-D-Mannose (R05984, EC 3.2.1.114). Catalysed by alpha-mannosidase II: alpha-Man-IIa (105565777).
(2) (GlcNAc)3 (Man)3 (Asn)1 => (GlcNAc)4 (Man)3 (Asn)1. UDP-N-acetyl-D-glucosamine + G00014 <=> UDP + G00015 (R05985, EC 2.4.1.143). Catalysed by alpha-1,6-mannosyl-glycoprotein beta-1,2-N-acetylglucosaminyltransferase: Mgat2 (105569924).
(3) (GlcNAc)4 (Man)3 (Asn)1 => (GlcNAc)5 (Man)3 (Asn)1. UDP-N-acetyl-D-glucosamine + G00015 <=> UDP + G00019 (R05986, EC 2.4.1.144). Catalysed by beta-1,4-mannosyl-glycoprotein beta-1,4-N-acetylglucosaminyltransferase: Mgat3 (105557951).
(4) From the product of step 2: (GlcNAc)4 (Man)3 (Asn)1 => (GlcNAc)5 (Man)3 (Asn)1. UDP-N-acetyl-D-glucosamine + G00015 <=> UDP + G00020 (R05987, EC 2.4.1.145). Catalysed by alpha-1,3-mannosylglycoprotein beta-1,4-N-acetylglucosaminyltransferase A/B: Mgat4a (105561255).
(5) (GlcNAc)5 (Man)3 (Asn)1 => (GlcNAc)6 (Man)3 (Asn)1. Reaction R05991. No gene is listed for this step.
(6) (GlcNAc)6 (Man)3 (Asn)1 => (GlcNAc)7 (Man)3 (Asn)1. Reaction R05992. No gene is listed for this step.
(7) From the product of step 2: (GlcNAc)4 (Man)3 (Asn)1 => Core fucose. GDP-L-fucose + G00015 <=> GDP + Core fucose (R05988, EC 2.4.1.68). Catalysed by glycoprotein 6-alpha-L-fucosyltransferase: FucT6 (105566475).
(8) Core fucose => (Gal)2 (GlcNAc)4 (LFuc)1 (Man)3 (Asn)1. Reaction R05989. No gene is listed for this step.
(9) (Gal)2 (GlcNAc)4 (LFuc)1 (Man)3 (Asn)1 => DS 3. Reaction R05990. No gene is listed for this step.

Further reactions:
- (Glc)3 (GlcNAc)2 (Man)9 (PP-Dol)1 + Protein asparagine => Dolichyl diphosphate + (Glc)3 (GlcNAc)2 (Man)9 (Asn)1. Protein asparagine + G00008 <=> Dolichyl diphosphate + G00009 (R05976, EC 2.4.99.18). Catalysed by dolichyl-diphosphooligosaccharide---protein glycosyltransferase subunit 4: 105558635; dolichyl-diphosphooligosaccharide---protein glycosyltransferase subunit 1 (ribophorin I): Rpn1 (105562910); dolichyl-diphosphooligosaccharide---protein glycosyltransferase subunit 2 (ribophorin II): OstDelta (105570695); dolichyl-diphosphooligosaccharide---protein glycosyltransferase subunit DAD1/OST2: Dad1 (105559122); dolichyl-diphosphooligosaccharide---protein glycosyltransferase subunit DDOST/WBP1: Ost48 (105562647); dolichyl-diphosphooligosaccharide---protein glycosyltransferase subunit MAGT1/TUSC3: Ostgamma (105567280); oligosaccharyltransferase complex subunit OSTC: 105557929; transmembrane protein 258: kud (105561253); dolichyl-diphosphooligosaccharide--protein glycosyltransferase subunit KCP2: 105569986.
- Dolichol => Dolichyl phosphate. CTP + Dolichol <=> CDP + Dolichyl phosphate (R01018, EC 2.7.1.108). Catalysed by dolichol kinase: Dolk (105557182).
- GDP-mannose + Dolichyl phosphate => Dolichyl phosphate D-mannose. GDP-mannose + Dolichyl phosphate <=> GDP + Dolichyl phosphate D-mannose (R01009, EC 2.4.1.83). Catalysed by dolichol-phosphate mannosyltransferase: Dpm1 (105568492); dolichol-phosphate mannosyltransferase subunit 3: Dpm3 (105565155).
- (GlcNAc)2 (Man)5 (Asn)1 => (GlcNAc)3 (Man)5 (Asn)1. UDP-N-acetyl-D-glucosamine + G00012 <=> UDP + G00013 (R05983, EC 2.4.1.101). Catalysed by alpha-1,3-mannosyl-glycoprotein beta-1,2-N-acetylglucosaminyltransferase: Mgat1 (105567882).
- Dolichyl diphosphate => Dolichyl phosphate. Dolichyl diphosphate + H2O <=> Dolichyl phosphate + Orthophosphate (R01004, EC 3.6.1.43). Catalysed by dolichyldiphosphatase: 105566905.
- Polyprenol => Dolichol. Dolichol + NADP+ <=> Polyprenol + NADPH + H+ (R12299, EC 1.3.1.94). Catalysed by 3-oxo-5-alpha-steroid 4-dehydrogenase 3 / polyprenol reductase: 105567279.
- ditrans,polycis-Polyprenal => Dolichal. Dolichal + NADP+ <=> ditrans,polycis-Polyprenal + NADPH + H+ (R13444, EC 1.3.1.94). Catalysed by 3-oxo-5-alpha-steroid 4-dehydrogenase 3 / polyprenol reductase: 105567279.

Interactions and regulation (reference wiring, genes placed by orthology):
- Key: -> activation, -| inhibition, => induced expression, =| repressed expression, --- binding, -+- dissociation, ..> indirect effect, -/- lost interaction, ... state change.
- alpha-Man-Ib is linked to alpha-Man-Ia (relation type not given)
- alpha-Man-Ia is linked to Mgat1 (relation type not given)

Modules complete in this genome:
- N-glycosylation by oligosaccharyltransferase (M00072)
- N-glycan precursor trimming (M00073)
